# Photosynthesis > photophosphorylation > photosystem II > photosynthetic acclimation > regulatory phosphorylation > protein kinase (STN7)

Organism: Aegilops tauschii
Source: MapMan bin assignment (PLAZA 5.0)

Genes assigned to this bin (1):
- AET1Gv20889600

Identifier: 1.1.1.5.1.1
Parent bin: Photosynthesis > photophosphorylation > photosystem II > photosynthetic acclimation > regulatory phosphorylation
